# Ribosome - Sphingomicrobium maritimum
KEGG pathway smat03010
Organism: Sphingomicrobium maritimum (Prokaryotes > Bacteria > Alphaproteobacteria > Sphingomicrobium)
Genes are placed on KEGG's reference pathway by orthology. The organism may not use every step.
Only part of this genome's gene assignments is listed here.
Class: Genetic Information Processing > Translation

## Genes
  rplA (WJT74_07545): large subunit ribosomal protein L1 [K02863]
  rplJ (WJT74_07565): large subunit ribosomal protein L10 [K02864]
  rplK (WJT74_07540): large subunit ribosomal protein L11 [K02867]
  rplM (WJT74_06060): 50S ribosomal protein L13 [K02871]
  rplN (WJT74_08025): large subunit ribosomal protein L14 [K02874]
  rplO (WJT74_07980): large subunit ribosomal protein L15 [K02876]
  rplP (WJT74_08040): large subunit ribosomal protein L16 [K02878]
  rplQ (WJT74_08690): large subunit ribosomal protein L17 [K02879]
  rplR (WJT74_07995): large subunit ribosomal protein L18 [K02881]
  rplT (WJT74_10605): large subunit ribosomal protein L20 [K02887]
  rplU (WJT74_00695): large subunit ribosomal protein L21 [K02888]
  rplV (WJT74_08050): large subunit ribosomal protein L22 [K02890]
  rplX (WJT74_08020): large subunit ribosomal protein L24 [K02895]
  WJT74_02920: 50S ribosomal protein L25/general stress protein Ctc [K02897]
  rpmA (WJT74_00690): large subunit ribosomal protein L27 [K02899]
  rpmB (WJT74_09775): large subunit ribosomal protein L28 [K02902]
  rpmC (WJT74_08035): large subunit ribosomal protein L29 [K02904]
  rplC (WJT74_08075): large subunit ribosomal protein L3 [K02906]
  rpmD (WJT74_07985): large subunit ribosomal protein L30 [K02907]
  rpmE (WJT74_04890): large subunit ribosomal protein L31 [K02909]
  rpmF (WJT74_00090): large subunit ribosomal protein L32 [K02911]
  rpmG (WJT74_10385): large subunit ribosomal protein L33 [K02913]
  rpmH (WJT74_03420): large subunit ribosomal protein L34 [K02914]
  rpmI (WJT74_10600): large subunit ribosomal protein L35 [K02916]
  ykgO (WJT74_11900): large subunit ribosomal protein L36 [K02919]
  rplE (WJT74_08015): large subunit ribosomal protein L5 [K02931]
  rplL (WJT74_07570): large subunit ribosomal protein L7/L12 [K02935]
  rplI (WJT74_06815): large subunit ribosomal protein L9 [K02939]
  rpsA (WJT74_07220): small subunit ribosomal protein S1 [K02945]
  rpsK (WJT74_08700): small subunit ribosomal protein S11 [K02948]
  rpsL (WJT74_08110): small subunit ribosomal protein S12 [K02950]
  rpsM (WJT74_08705): small subunit ribosomal protein S13 [K02952]
  rpsN (WJT74_08010): small subunit ribosomal protein S14 [K02954]
  rpsO (WJT74_01330): small subunit ribosomal protein S15 [K02956]
  rpsP (WJT74_04190): small subunit ribosomal protein S16 [K02959]
  rpsQ (WJT74_08030): small subunit ribosomal protein S17 [K02961]
  rpsR (WJT74_06810): small subunit ribosomal protein S18 [K02963]
  rpsS (WJT74_08055): small subunit ribosomal protein S19 [K02965]
  rpsB (WJT74_04965): small subunit ribosomal protein S2 [K02967]
  rpsU (WJT74_11820): small subunit ribosomal protein S21 [K02970]
  rpsC (WJT74_08045): small subunit ribosomal protein S3 [K02982]
  rpsD (WJT74_03215): small subunit ribosomal protein S4 [K02986]
  rpsE (WJT74_07990): small subunit ribosomal protein S5 [K02988]
  rpsF (WJT74_06805): small subunit ribosomal protein S6 [K02990]
  rpsG (WJT74_08105): small subunit ribosomal protein S7 [K02992]
  rpsH (WJT74_08005): small subunit ribosomal protein S8 [K02994]
  rpsI (WJT74_06065): small subunit ribosomal protein S9 [K02996]
